7-cyano-7-deazaguanine biosynthesis in Ectothiorhodospira mobilis

Class: Purine metabolism. Proteins placed by automatic annotation (unreviewed entries).

Member: 6-carboxytetrahydropterin synthase (EC 4.1.2.50). Genes: SAMN05421721_11820 (A0A1I4SL43)
  7,8-dihydroneopterin 3'-triphosphate + H2O = 6-carboxy-5,6,7,8-tetrahydropterin + triphosphate + acetaldehyde + 2 H(+) [RHEA:27966]
Member: 7-carboxy-7-deazaguanine synthase (EC 4.3.99.3). Genes: queE (SAMN05421721_107123, A0A1I4RDN1)
  6-carboxy-5,6,7,8-tetrahydropterin + H(+) = 7-carboxy-7-carbaguanine + NH4(+) [RHEA:27974]
Member: 7-cyano-7-deazaguanine synthase (EC 6.3.4.20). Genes: queC (SAMN05421721_107124, A0A1I4RDH7)
  7-carboxy-7-carbaguanine + NH4(+) + 2 ATP = 7-cyano-7-carbaguanine + 2 AMP + 2 diphosphate + 2 H(+) [RHEA:27982]
